pontocerebellar hypoplasia type 3
Mus musculus, Rat Genome Database disease ontology annotations

A pontocerebellar hypoplasia that is characterized by progressive microcephaly, hypotonia, dysmorphic features, profound intellectual disability and seizure, has material basis in autosomal recessive inheritance of mutation in the PCLO gene.

Identifier: DOID:0060272
Synonyms: cerebellar atrophy with progressive microcephaly; CLAM; PCH3; PCH with optic atrophy
Parent terms: is a pontocerebellar hypoplasia
Evidence codes: ISO sequence orthology

Genes annotated directly (1):
- Pclo (piccolo (presynaptic cytomatrix protein)): ISO from CTD; ISO from OMIM; ISO from ClinVar PMID:25741868
